Organism: Homo sapiens

Components:
- DVL1 (Segment polarity protein dishevelled homolog DVL-1, UniProt O14640)
- DVL2 (Segment polarity protein dishevelled homolog DVL-2, UniProt O14641)
- NXN (Nucleoredoxin, UniProt Q6DKJ4)
- CGB2 (Choriogonadotropin subunit beta variant 2, UniProt Q6NT52)
- DVL3 (Segment polarity protein dishevelled homolog DVL-3, UniProt Q92997)

hu.MAP: huMAP3_13098.1
Evidence: machine learning method evidence used in automatic assertion (ECO:0008004)

Complex: Predicted complex CGB2-DVL1-DVL2-DVL3 and others
Complex Portal accession: CPX-11597